EMBL GEMs Devosia lucknowensis L15: Transport
Organism: Devosia lucknowensis L15
69 reactions and 83 genes.
The model file names no subsystems; reactions are grouped by the subsystem or pathway that their identifiers have in BiGG, VMH, KEGG or MetaCyc, so a group may be only a fragment of its pathway.

reaction | equation | compartment | EC | gene rule | PMID
2PGLYCt6: 2 Phosphoglycolate transport inout via proton symport | H+ [extracellular space] + 2-Phosphoglycolate [extracellular space] ⇌ 2-Phosphoglycolate [cytosol] + H+ [cytosol] | several | - | - | -
3AMPt6: 3  AMP transport inout via proton symport | 3'-AMP [extracellular space] + H+ [extracellular space] ⇌ H+ [cytosol] + 3'-AMP [cytosol] | several | - | - | -
3CMPt6: 3  CMP transport in via proton symport | 3'-cmp [extracellular space] + H+ [extracellular space] ⇌ H+ [cytosol] + 3'-cmp [cytosol] | several | - | - | -
3GMPt6: Guanosine 3  phsophate transport inout via proton symport | 3'-GMP [extracellular space] + H+ [extracellular space] ⇌ H+ [cytosol] + 3'-GMP [cytosol] | several | - | - | -
3UMPt6: 3  UMP transport in via proton symport | 3'-UMP [extracellular space] + H+ [extracellular space] ⇌ H+ [cytosol] + 3'-UMP [cytosol] | several | - | - | -
ARBabc: L-arabinose transport via ABC system | ATP [cytosol] + H2O [cytosol] + L-Arabinose [extracellular space] → ADP [cytosol] + L-Arabinose [cytosol] + H+ [cytosol] + Phosphate [cytosol] | several | 3.6.3.17 | WP_086470316.1 or (WP_086468528.1 and WP_086470728.1 and WP_086470729.1) | -
ASNt2r: L asparagine reversible transport via proton symport | L-Asparagine [extracellular space] + H+ [extracellular space] ⇌ L-Asparagine [cytosol] + H+ [cytosol] | several | - | - | -
ASPt2r: L aspartate reversible transport via proton symport | L-Aspartate [extracellular space] + H+ [extracellular space] ⇌ L-Aspartate [cytosol] + H+ [cytosol] | several | - | WP_086469194.1 | -
CD2abc1: Cadmium transport out via ABC system | ATP [cytosol] + Cadmium [cytosol] + H2O [cytosol] → ADP [cytosol] + H+ [cytosol] + Phosphate [cytosol] + Cadmium [extracellular space] | several | 3.6.3.46 | - | -
CEL6abc: Oligo-cellulose (6) transport via ABC system | ATP [cytosol] + H2O [cytosol] + Cellulose (n=6 repeating units) [extracellular space] → ADP [cytosol] + H+ [cytosol] + Phosphate [cytosol] + Cellulose (n=6 repeating units) [cytosol] | several | - | - | -
CHLabc: Choline transport via ABC system | ATP [cytosol] + H2O [cytosol] + Choline [extracellular space] → ADP [cytosol] + Choline [cytosol] + H+ [cytosol] + Phosphate [cytosol] | several | - | WP_086471127.1 and WP_086471128.1 and WP_086471129.1 and WP_086471966.1 | -
CHOLSabc_1: Choline sulfate transport in via ABC system | ATP [cytosol] + H2O [cytosol] + Choline sulfate [extracellular space] → ADP [cytosol] + H+ [cytosol] + Phosphate [cytosol] + Choline sulfate [cytosol] | several | - | - | -
CITt12: Citrate transport in via Ni complex | Citrate [extracellular space] + H+ [extracellular space] + Nickel [extracellular space] → Citrate [cytosol] + H+ [cytosol] + Nickel [cytosol] | several | - | - | -
COAt | CoA [extracellular space] ⇌ CoA [cytosol] | several | - | - | -
COBALTt5: Cobalt (Co+2) transport via diffusion (extracellular to cytoplasm) | Co2+ [cytosol] ⇌ Co2+ [extracellular space] | several | - | WP_086469265.1 | -
CRO4t3: Chromate transport out via proton antiport | H+ [extracellular space] + Chromate [cytosol] → H+ [cytosol] + Chromate [extracellular space] | several | - | - | -
Cut1: Copper export via ATPase | ATP [cytosol] + Cu2+ [cytosol] + H2O [cytosol] → ADP [cytosol] + H+ [cytosol] + Phosphate [cytosol] + Cu2+ [extracellular space] | several | 3.6.3.4 | WP_086470767.1 | -
DEXTRINt2: Dextrin transport in via proton symport | H+ [extracellular space] + Dextrin [extracellular space] → H+ [cytosol] + Dextrin [cytosol] | several | - | - | -
ETHAt6: Ethanolamine transport inout via proton symport | Ethanolamine [extracellular space] + H+ [extracellular space] → Ethanolamine [cytosol] + H+ [cytosol] | several | - | WP_086470985.1 | -
FE2abc: Iron (II) transport via ABC system | ATP [cytosol] + H2O [cytosol] + Fe2+ [extracellular space] → ADP [cytosol] + Fe2+ [cytosol] + H+ [cytosol] + Phosphate [cytosol] | several | - | WP_086469420.1 or WP_086471765.1 or (WP_086470881.1 and WP_086471064.1 and WP_086471066.1) | -
FEDCabc: Iron  III  dicitrate transport via ABC system | ATP [cytosol] + H2O [cytosol] + 2 Citrate [extracellular space] + Fe3+ [extracellular space] → ADP [cytosol] + 2 Citrate [cytosol] + Fe3+ [cytosol] + H+ [cytosol] + Phosphate [cytosol] | several | - | WP_086469215.1 and WP_086471961.1 and WP_086471963.1 | -
FOLt: Folate transport via proton simport | H+ [extracellular space] + Folate [extracellular space] ⇌ H+ [cytosol] + Folate [cytosol] | several | - | - | -
FORt3: Formate transport out via proton antiport | Formate [cytosol] + H+ [extracellular space] → H+ [cytosol] + Formate [extracellular space] | several | - | - | -
FRUpts: D-fructose transport via PEP:Pyr PTS | Phosphoenolpyruvate [cytosol] + D-Fructose [extracellular space] → D-Fructose 1-phosphate [cytosol] + Pyruvate [cytosol] | several | - | WP_086471462.1 or (WP_086471228.1 and WP_086471462.1 and WP_086471935.1) | -
GALabc: D-galactose transport via ABC system | ATP [cytosol] + H2O [cytosol] + D-Galactose [extracellular space] → ADP [cytosol] + D-Galactose [cytosol] + H+ [cytosol] + Phosphate [cytosol] | several | 3.6.3.17 | WP_086469024.1 and WP_086469026.1 and WP_086470994.1 | -
GALCTNt2r: D-galactonate transport via proton symport, reversible | D-Galactonate [extracellular space] + H+ [extracellular space] ⇌ D-Galactonate [cytosol] + H+ [cytosol] | several | - | - | -
GLCabc: D-glucose transport via ABC system | ATP [cytosol] + H2O [cytosol] + D-Glucose [extracellular space] → ADP [cytosol] + D-Glucose [cytosol] + H+ [cytosol] + Phosphate [cytosol] | several | 3.6.3.17 | (WP_086469024.1 and WP_086469026.1 and WP_086470994.1) or (WP_086469354.1 and WP_086470315.1 and WP_086470905.1) | -
GLNabc: L-glutamine transport via ABC system | ATP [cytosol] + H2O [cytosol] + L-Glutamine [extracellular space] → ADP [cytosol] + L-Glutamine [cytosol] + H+ [cytosol] + Phosphate [cytosol] | several | 3.6.3.21 | WP_086470236.1 and WP_086470237.1 and WP_086470898.1 | -
GLUCAN2abc: Glucan transport via ATP transporter | ATP [cytosol] + H2O [cytosol] + Beta-1,3/1,4-glucan (Barley, n=6, Glc beta1->3,4 Glc) [extracellular space] → ADP [cytosol] + H+ [cytosol] + Phosphate [cytosol] + Beta-1,3/1,4-glucan (Barley, n=6, Glc beta1->3,4 Glc) [cytosol] | several | - | - | -
GLUCANabc: Glucan transport via ATP transporter | ATP [cytosol] + H2O [cytosol] + Beta-1,3/1,4-glucan (Barley, n=4, Glc beta1->3,4 Glc) [extracellular space] → ADP [cytosol] + H+ [cytosol] + Phosphate [cytosol] + Beta-1,3/1,4-glucan (Barley, n=4, Glc beta1->3,4 Glc) [cytosol] | several | - | - | -
GLUt2r: L glutamate transport via proton symport  reversible | L-Glutamate [extracellular space] + H+ [extracellular space] ⇌ L-Glutamate [cytosol] + H+ [cytosol] | several | - | WP_086469194.1 | -
GLUt4: Na+/glutamate symport | L-Glutamate [extracellular space] + Sodium [extracellular space] → L-Glutamate [cytosol] + Sodium [cytosol] | several | - | WP_086469194.1 | -
GLYabcpp: Glycine transport via ABC system | ATP [cytosol] + H2O [cytosol] + Glycine [periplasm] → ADP [cytosol] + Glycine [cytosol] + H+ [cytosol] + Phosphate [cytosol] | several | - | WP_086469247.1 and WP_086469248.1 and WP_086469249.1 and WP_086469250.1 | -
GLYBt2r: Glycine betaine transport via proton symport, reversible | Glycine betaine [extracellular space] + H+ [extracellular space] ⇌ Glycine betaine [cytosol] + H+ [cytosol] | several | - | - | -
GLYC3Pabc: Sn-Glycerol 3-phosphate transport via ABC system | ATP [cytosol] + H2O [cytosol] + Glycerol 3-phosphate [extracellular space] → ADP [cytosol] + Glycerol 3-phosphate [cytosol] + H+ [cytosol] + Phosphate [cytosol] | several | 3.6.3.20 | (WP_086469049.1 and WP_086469050.1 and WP_086470509.1) or (WP_086468530.1 and WP_086468827.1 and WP_086468829.1 and WP_086469352.1) | -
HDCAt2pp: Hexadecanoate transport via proton symport | H+ [periplasm] + Hexadecanoate (n-C16:0) [periplasm] → H+ [cytosol] + Hexadecanoate (n-C16:0) [cytosol] | several | - | - | -
HGt: Mercury transport | Hg2+ [extracellular space] ⇌ Hg2+ [cytosol] | several | - | - | -
INSTt2: Inositol transport in via proton symport | H+ [extracellular space] + Myo-Inositol [extracellular space] ⇌ H+ [cytosol] + Myo-Inositol [cytosol] | several | - | - | -
LCTSabc: Lactose transport via ABC system (import) | ATP [cytosol] + H2O [cytosol] + Lactose [extracellular space] → ADP [cytosol] + H+ [cytosol] + Lactose [cytosol] + Phosphate [cytosol] | several | - | WP_086471432.1 and WP_086471433.1 and WP_086471434.1 | -
LMN2abc: Laminoribiose transport via ABC-transporter | ATP [cytosol] + H2O [cytosol] + Laminaribiose [extracellular space] → ADP [cytosol] + H+ [cytosol] + Phosphate [cytosol] + Laminaribiose [cytosol] | several | - | WP_086469024.1 and WP_086469026.1 and WP_086470994.1 | -
LYSt3r: L lysine transport out via proton antiport reversible | L-Lysine [cytosol] + H+ [extracellular space] → H+ [cytosol] + L-Lysine [extracellular space] | several | - | WP_086470539.1 | -
MALTabc: Maltose transport via ABC system | ATP [cytosol] + H2O [cytosol] + Maltose [extracellular space] → ADP [cytosol] + H+ [cytosol] + Maltose [cytosol] + Phosphate [cytosol] | several | 3.6.3.19 | (WP_086469024.1 and WP_086469026.1 and WP_086470994.1) or (WP_086469354.1 and WP_086470315.1 and WP_086470905.1) | -
MALTHPabc | ATP [cytosol] + H2O [cytosol] + Maltoheptaose [extracellular space] → ADP [cytosol] + H+ [cytosol] + Maltoheptaose [cytosol] + Phosphate [cytosol] | several | - | WP_086469354.1 and WP_086470315.1 and WP_086470905.1 | -
MALTTRabc: Maltotriose transport via ABC system | ATP [cytosol] + H2O [cytosol] + Maltotriose [extracellular space] → ADP [cytosol] + H+ [cytosol] + Maltotriose [cytosol] + Phosphate [cytosol] | several | 3.6.3 | WP_086469024.1 and WP_086469026.1 and WP_086470994.1 | -
MANpts: D-mannose transport via PEP:Pyr PTS | Phosphoenolpyruvate [cytosol] + D-Mannose [extracellular space] → D-Mannose 6-phosphate [cytosol] + Pyruvate [cytosol] | several | - | WP_086469293.1 and WP_086471228.1 and WP_086471935.1 | -
MANTTRabc: Mannotetraose transport via ABC transporter | ATP [cytosol] + H2O [cytosol] + Mannotetraose [extracellular space] → ADP [cytosol] + H+ [cytosol] + Phosphate [cytosol] + Mannotetraose [cytosol] | several | - | - | -
MELIBabc: Melibiose transport via ABC system (import) | ATP [cytosol] + H2O [cytosol] + Melibiose [extracellular space] → ADP [cytosol] + H+ [cytosol] + Melibiose [cytosol] + Phosphate [cytosol] | several | - | WP_086469024.1 and WP_086469026.1 and WP_086470994.1 | -
MGt5: Magnesium transport in/out via permease (no H+) | Magnesium [extracellular space] → Magnesium [cytosol] | several | - | WP_086469265.1 or WP_086469356.1 | -
NH4tpp_1: Ammonia ireversible transport (periplasm) | H+ [periplasm] + Ammonium [periplasm] → H+ [cytosol] + Ammonium [cytosol] | several | - | WP_086471425.1 | -
OAO5t3pp: O-antigen unit (O5) translocase | H+ [periplasm] + Undecaprenyl diphosphate galactose-rhamnose-mannose-abequose-acetyl [cytosol] → H+ [cytosol] + Undecaprenyl diphosphate galactose-rhamnose-mannose-abequose-acetyl [periplasm] | several | - | - | -
OAO5t3ex: O-antigen unit (O5) translocase | Undecaprenyl diphosphate galactose-rhamnose-mannose-abequose-acetyl [periplasm] → Undecaprenyl diphosphate galactose-rhamnose-mannose-abequose-acetyl [extracellular space] | several | - | - | -
OCDCAt2pp: Octadecanoate transport via proton symport | H+ [periplasm] + Octadecanoate (n-C18:0) [periplasm] → H+ [cytosol] + Octadecanoate (n-C18:0) [cytosol] | several | - | - | -
OCDCEAt2pp: Octadecenoate transport via proton symport | H+ [periplasm] + Octadecenoate (n-C18:1) [periplasm] → H+ [cytosol] + Octadecenoate (n-C18:1) [cytosol] | several | - | - | -
PIabc: Phosphate transport via ABC system | ATP [cytosol] + H2O [cytosol] + Phosphate [extracellular space] → ADP [cytosol] + H+ [cytosol] + 2 Phosphate [cytosol] | several | 3.6.3.27 | WP_086470096.1 | -
PTRCabc: Putrescine transport via ABC system | ATP [cytosol] + H2O [cytosol] + Putrescine [extracellular space] → ADP [cytosol] + H+ [cytosol] + Phosphate [cytosol] + Putrescine [cytosol] | several | 3.6.3.31 | WP_086471814.1 and WP_086471815.1 and WP_086471816.1 and WP_086471817.1 | -
AGMPTRCtpp: Agmatine/putrescine antiporter (periplasm) | Putrescine [cytosol] + Agmatine [periplasm] ⇌ Agmatine [cytosol] + Putrescine [periplasm] | several | - | - | -
RIBabc: D-ribose transport via ABC system | ATP [cytosol] + H2O [cytosol] + D-Ribose [extracellular space] → ADP [cytosol] + H+ [cytosol] + Phosphate [cytosol] + D-Ribose [cytosol] | several | 3.6.3.17 | (WP_086469354.1 and WP_086470315.1 and WP_086470905.1) or (WP_086469633.1 and WP_086469634.1 and WP_086469635.1 and WP_086469636.1) | -
RIBFLVt2: Riboflavin transport in via proton symport | H+ [extracellular space] + Riboflavin [extracellular space] → H+ [cytosol] + Riboflavin [cytosol] | several | - | - | -
RMNabc: L-rhamnose transport (ATP-dependent) | ATP [cytosol] + H2O [cytosol] + L-Rhamnose [extracellular space] → ADP [cytosol] + H+ [cytosol] + Phosphate [cytosol] + L-Rhamnose [cytosol] | several | - | WP_086469178.1 and WP_086469179.1 and WP_086469180.1 and WP_086469181.1 and WP_086470794.1 | -
SO4t2: Sulfate transport in via proton symport | H+ [extracellular space] + Sulfate [extracellular space] → H+ [cytosol] + Sulfate [cytosol] | several | - | WP_086471133.1 | -
SULabc: Sulfate transport via ABC system | ATP [cytosol] + H2O [cytosol] + Sulfate [extracellular space] → ADP [cytosol] + H+ [cytosol] + Phosphate [cytosol] + Sulfate [cytosol] | several | 3.6.3.25 | WP_086471133.1 or (WP_086469583.1 and WP_086469584.1 and WP_086469585.1 and WP_086471049.1) | -
THMabc: Thiamine transport via ABC system | ATP [cytosol] + H2O [cytosol] + Thiamin [extracellular space] → ADP [cytosol] + H+ [cytosol] + Phosphate [cytosol] + Thiamin [cytosol] | several | - | WP_086470582.1 and WP_086470583.1 and WP_086470584.1 | -
TSULabc: Thiosulfate transport via ABC system | ATP [cytosol] + H2O [cytosol] + Thiosulfate [extracellular space] → ADP [cytosol] + H+ [cytosol] + Phosphate [cytosol] + Thiosulfate [cytosol] | several | 3.6.3.25 | WP_086471133.1 or (WP_086469583.1 and WP_086469584.1 and WP_086469585.1 and WP_086471049.1) or (WP_086469584.1 and WP_086469585.1 and WP_086471044.1 and WP_086471049.1) | -
TTDCAt2pp: Tetradecanoate transport via proton symport | H+ [periplasm] + Tetradecanoate (n-C14:0) [periplasm] → H+ [cytosol] + Tetradecanoate (n-C14:0) [cytosol] | several | - | - | -
XYL3abc: Xylotriose ABC transport | ATP [cytosol] + H2O [cytosol] + Xylotriose [extracellular space] → ADP [cytosol] + H+ [cytosol] + Phosphate [cytosol] + Xylotriose [cytosol] | several | - | WP_086469013.1 and WP_086469014.1 and WP_086469015.1 and WP_086469016.1 and WP_086470779.1 | -
XYLabc: D-xylose transport via ABC system | ATP [cytosol] + H2O [cytosol] + D-Xylose [extracellular space] → ADP [cytosol] + H+ [cytosol] + Phosphate [cytosol] + D-Xylose [cytosol] | several | - | (WP_086469354.1 and WP_086470315.1 and WP_086470905.1) or (WP_086469702.1 and WP_086470325.1 and WP_086470326.1) or (WP_086469013.1 and WP_086469014.1 and WP_086469015.1 and WP_086469016.1 and WP_086470779.1) or (WP_086469179.1 and WP_086469180.1 and WP_086469181.1 and WP_086470794.1 and WP_086471147.1) | -
XYLANabc: Oligo-xylan ABC transport | ATP [cytosol] + H2O [cytosol] + Xylan (4 backbone units, 1 glcur side chain) [extracellular space] → ADP [cytosol] + H+ [cytosol] + Phosphate [cytosol] + Xylan (4 backbone units, 1 glcur side chain) [cytosol] | several | - | (WP_086469013.1 and WP_086469014.1 and WP_086469015.1 and WP_086469016.1 and WP_086470779.1) or (WP_086469179.1 and WP_086469180.1 and WP_086469181.1 and WP_086470794.1 and WP_086471147.1) | -
XYLBabc: Xylobiose ABC transport | ATP [cytosol] + H2O [cytosol] + Xylobiose [extracellular space] → ADP [cytosol] + H+ [cytosol] + Phosphate [cytosol] + Xylobiose [cytosol] | several | - | WP_086469013.1 and WP_086469014.1 and WP_086469015.1 and WP_086469016.1 and WP_086470779.1 | -
XYLt2: D-xylose transport in via proton symport | H+ [extracellular space] + D-Xylose [extracellular space] → H+ [cytosol] + D-Xylose [cytosol] | several | - | WP_086469775.1 | -

Genes: WP_086470316.1, WP_086468528.1, WP_086470728.1, WP_086470729.1, WP_086469194.1, WP_086471127.1, WP_086471128.1, WP_086471129.1, WP_086471966.1, WP_086469265.1, WP_086470767.1, WP_086470985.1, WP_086469420.1, WP_086471765.1, WP_086470881.1, WP_086471064.1, WP_086471066.1, WP_086469215.1, WP_086471961.1, WP_086471963.1, WP_086471462.1, WP_086471228.1, WP_086471935.1, WP_086469024.1, WP_086469026.1, WP_086470994.1, WP_086469354.1, WP_086470315.1, WP_086470905.1, WP_086470236.1, WP_086470237.1, WP_086470898.1, WP_086469247.1, WP_086469248.1, WP_086469249.1, WP_086469250.1, WP_086469049.1, WP_086469050.1, WP_086470509.1, WP_086468530.1, WP_086468827.1, WP_086468829.1, WP_086469352.1, WP_086471432.1, WP_086471433.1, WP_086471434.1, WP_086470539.1, WP_086469293.1, WP_086469356.1, WP_086471425.1, WP_086470096.1, WP_086471814.1, WP_086471815.1, WP_086471816.1, WP_086471817.1, WP_086469633.1, WP_086469634.1, WP_086469635.1, WP_086469636.1, WP_086469178.1, WP_086469179.1, WP_086469180.1, WP_086469181.1, WP_086470794.1, WP_086471133.1, WP_086469583.1, WP_086469584.1, WP_086469585.1, WP_086471049.1, WP_086470582.1, WP_086470583.1, WP_086470584.1, WP_086471044.1, WP_086469013.1, WP_086469014.1, WP_086469015.1, WP_086469016.1, WP_086470779.1, WP_086469702.1, WP_086470325.1, WP_086470326.1, WP_086471147.1, WP_086469775.1